Organism: Callipepla squamata. Proteins placed by automatic annotation (unreviewed entries).

Sub-pathway: S-adenosylmethioninamine from S-adenosyl-L-methionine
Step 1 of 1: adenosylmethionine decarboxylase (EC 4.1.1.50). Genes: ASZ78_007278 (A0A226NCR8)
  S-adenosyl-L-methionine + H(+) = S-adenosyl 3-(methylsulfanyl)propylamine + CO2 [RHEA:15981]

Pathway: S-adenosylmethioninamine biosynthesis (amine and polyamine biosynthesis) in Callipepla squamata.
